External stimuli response > drought > stomatal closure signalling > histone methylase (CAU1/PRMT5)
Allium sativum, MapMan bin assignment (PLAZA 5.0)

Identifier: 26.5.1.1
Parent bin: External stimuli response > drought > stomatal closure signalling

Genes assigned to this bin (1):
- Asa8G05108
